Pentose phosphate pathway in Prochlorococcus marinus str. MIT 9313

Class: Carbohydrate degradation. Proteins placed by automatic annotation (unreviewed entries).

Sub-pathway: D-ribulose 5-phosphate from D-glucose 6-phosphate (oxidative stage)
Step 1 of 3: glucose-6-phosphate dehydrogenase (NADP(+)) (EC 1.1.1.49); glucose-6-phosphate dehydrogenase [NAD(P)(+)] (EC 1.1.1.363). Genes: zwf (PMT_1102, Q7V6P5)
  D-glucose 6-phosphate + NADP(+) = 6-phospho-D-glucono-1,5-lactone + NADPH + H(+) [RHEA:15841]
Step 2 of 3: 6-phosphogluconolactonase (EC 3.1.1.31). Genes: pgl (PMT_0564, Q7V812)
  6-phospho-D-glucono-1,5-lactone + H2O = 6-phospho-D-gluconate + H(+) [RHEA:12556]
Step 3 of 3: phosphogluconate dehydrogenase (NADP(+)-dependent, decarboxylating) (EC 1.1.1.44). Genes: gnd (PMT_0565, Q7V811)
  6-phospho-D-gluconate + NADP(+) = D-ribulose 5-phosphate + CO2 + NADPH [RHEA:10116]
